IMP biosynthesis via de novo pathway in Oxalicibacterium flavum

Class: Purine metabolism. Proteins placed by automatic annotation (unreviewed entries).

Sub-pathway: IMP from 5-formamido-1-(5-phospho-D-ribosyl)imidazole-4-carboxamide
Step 1 of 1: IMP cyclohydrolase (EC 3.5.4.10); phosphoribosylaminoimidazolecarboxamide formyltransferase (EC 2.1.2.3). Genes: purH (GCM10007205_24930, A0A8J2XXR2)
  IMP + H2O = 5-formamido-1-(5-phospho-D-ribosyl)imidazole-4-carboxamide [RHEA:18445]
  (6R)-10-formyltetrahydrofolate + 5-amino-1-(5-phospho-beta-D-ribosyl)imidazole-4-carboxamide = 5-formamido-1-(5-phospho-D-ribosyl)imidazole-4-carboxamide + (6S)-5,6,7,8-tetrahydrofolate [RHEA:22192]

Sub-pathway: N(1)-(5-phospho-D-ribosyl)glycinamide from 5-phospho-alpha-D-ribose 1-diphosphate
Step 1 of 2: amidophosphoribosyltransferase (EC 2.4.2.14). Genes: purF (GCM10007205_12200, A0A8J2XZ15)
  5-phospho-beta-D-ribosylamine + L-glutamate + diphosphate = 5-phospho-alpha-D-ribose 1-diphosphate + L-glutamine + H2O [RHEA:14905]
Step 2 of 2: phosphoribosylamine--glycine ligase (EC 6.3.4.13). Genes: purD (GCM10007205_24480, A0A8J2XXQ3)
  5-phospho-beta-D-ribosylamine + glycine + ATP = N(1)-(5-phospho-beta-D-ribosyl)glycinamide + ADP + phosphate + H(+) [RHEA:17453]

Sub-pathway: N(2)-formyl-N(1)-(5-phospho-D-ribosyl)glycinamide from N(1)-(5-phospho-D-ribosyl)glycinamide (10-formyl THF route)
Step 1 of 1: phosphoribosylglycinamide formyltransferase 1 (EC 2.1.2.2). Genes: purN (GCM10007205_01710, A0A8J2UMZ4)
  N(1)-(5-phospho-beta-D-ribosyl)glycinamide + (6R)-10-formyltetrahydrofolate = N(2)-formyl-N(1)-(5-phospho-beta-D-ribosyl)glycinamide + (6S)-5,6,7,8-tetrahydrofolate + H(+) [RHEA:15053]

Sub-pathway: N(2)-formyl-N(1)-(5-phospho-D-ribosyl)glycinamide from N(1)-(5-phospho-D-ribosyl)glycinamide (formate route)
Step 1 of 1: phosphoribosylglycinamide formyltransferase 2 (EC 6.3.1.21). Genes: purT (GCM10007205_09480, A0A8J2XWY1)
  N(1)-(5-phospho-beta-D-ribosyl)glycinamide + formate + ATP = N(2)-formyl-N(1)-(5-phospho-beta-D-ribosyl)glycinamide + ADP + phosphate + H(+) [RHEA:24829]

Sub-pathway: 5-amino-1-(5-phospho-D-ribosyl)imidazole from N(2)-formyl-N(1)-(5-phospho-D-ribosyl)glycinamide
Step 1 of 2: phosphoribosylformylglycinamidine synthase (EC 6.3.5.3). Genes: purL (GCM10007205_07520, A0A8J2UJM6)
  N(2)-formyl-N(1)-(5-phospho-beta-D-ribosyl)glycinamide + L-glutamine + ATP + H2O = 2-formamido-N(1)-(5-O-phospho-beta-D-ribosyl)acetamidine + L-glutamate + ADP + phosphate + H(+) [RHEA:17129]
Step 2 of 2: phosphoribosylformylglycinamidine cyclo-ligase (EC 6.3.3.1). Genes: purM (GCM10007205_17550, A0A8J2UMS7)
  2-formamido-N(1)-(5-O-phospho-beta-D-ribosyl)acetamidine + ATP = 5-amino-1-(5-phospho-beta-D-ribosyl)imidazole + ADP + phosphate + H(+) [RHEA:23032]

Sub-pathway: 5-amino-1-(5-phospho-D-ribosyl)imidazole-4-carboxylate from 5-amino-1-(5-phospho-D-ribosyl)imidazole (N5-CAIR route)
Step 1 of 2: 5-(carboxyamino)imidazole ribonucleotide synthase (EC 6.3.4.18). Genes: purK (GCM10007205_03190, A0A8J2XX96)
  5-amino-1-(5-phospho-beta-D-ribosyl)imidazole + hydrogencarbonate + ATP = 5-carboxyamino-1-(5-phospho-D-ribosyl)imidazole + ADP + phosphate + 2 H(+) [RHEA:19317]
Step 2 of 2: 5-(carboxyamino)imidazole ribonucleotide mutase (EC 5.4.99.18). Genes: purE (GCM10007205_03200, A0A8J2XYE8)
  5-carboxyamino-1-(5-phospho-D-ribosyl)imidazole + H(+) = 5-amino-1-(5-phospho-D-ribosyl)imidazole-4-carboxylate [RHEA:13193]

Sub-pathway: 5-amino-1-(5-phospho-D-ribosyl)imidazole-4-carboxamide from 5-amino-1-(5-phospho-D-ribosyl)imidazole-4-carboxylate
Step 1 of 2: phosphoribosylaminoimidazolesuccinocarboxamide synthase (EC 6.3.2.6). Genes: purC (GCM10007205_03210, A0A8J2UNQ1)
  5-amino-1-(5-phospho-D-ribosyl)imidazole-4-carboxylate + L-aspartate + ATP = (2S)-2-[5-amino-1-(5-phospho-beta-D-ribosyl)imidazole-4-carboxamido]succinate + ADP + phosphate + 2 H(+) [RHEA:22628]
Step 2 of 2: adenylosuccinate lyase (EC 4.3.2.2). Genes: purB (GCM10007205_25550, A0A8J2XZU0)
  N(6)-(1,2-dicarboxyethyl)-AMP = fumarate + AMP [RHEA:16853]
  (2S)-2-[5-amino-1-(5-phospho-beta-D-ribosyl)imidazole-4-carboxamido]succinate = 5-amino-1-(5-phospho-beta-D-ribosyl)imidazole-4-carboxamide + fumarate [RHEA:23920]
